MapMan bin: Protein modification > glycosylation > N-linked glycosylation > dolichol-phosphate-linked oligosaccharide precursor assembly > alpha-1,2-mannosyltransferase (ALG9)
Species: Medicago truncatula
Database: MapMan bin assignment (PLAZA 5.0)
Identifier: 18.1.1.4.8
Parent bin: Protein modification > glycosylation > N-linked glycosylation > dolichol-phosphate-linked oligosaccharide precursor assembly

Genes assigned to this bin (1):
- Medtr2g076680
